L-Nδ-acetylornithine biosynthesis

Organism: Saccharum spontaneum
Source: WildsugarcaneCyc enzyme list, placed on PMN pathways by enzyme name (computationally predicted pathway/genome database)

Reaction steps:
1. L-glutamate + ATP => γ-L-glutamyl 5-phosphate + ADP (EC 2.7.2.11; GLUTKIN-RXN)
   enzyme: glutamate 5-kinase, encoded by SSPON.03G0002750-1A, SSPON.07G0006600-2B, SSPON.07G0006580-1A, SSPON.07G0006600-1A, SSPON.07G0006580-2B, SSPON.07G0023330-1B, SSPON.03G0002750-2C, SSPON.03G0002750-1P, SSPON.03G0002750-3D
2. γ-L-glutamyl 5-phosphate + NADPH + H+ => L-glutamate 5-semialdehyde + phosphate + NADP+ (EC 1.2.1.41; GLUTSEMIALDEHYDROG-RXN)
   enzyme: glutamate-5-semialdehyde dehydrogenase, encoded by SSPON.03G0002750-1A, SSPON.07G0006600-2B, SSPON.07G0006580-1A, SSPON.07G0006600-1A, SSPON.07G0006580-2B, SSPON.07G0023330-1B, SSPON.03G0002750-2C, SSPON.03G0002750-1P, SSPON.03G0002750-3D
3. an electron-transfer quinone + L-proline [in] => an electron-transfer quinol + H+ [in] + (S)-1-pyrroline-5-carboxylate [in] (EC 1.5.5.2; RXN-14903; location: inner membrane (sensu Gram-negative Bacteria))
   enzyme: proline dehydrogenase, encoded by SSPON.01G0014000-3D, SSPON.01G0014000-2B, SSPON.01G0014000-1A
4. H+ + H2O + (S)-1-pyrroline-5-carboxylate <=> L-glutamate 5-semialdehyde (SPONTPRO-RXN; spontaneous)
5. L-glutamate + L-glutamate 5-semialdehyde => L-ornithine + 2-oxoglutarate (EC 2.6.1.13; ORNITHINE-GLU-AMINOTRANSFERASE-RXN)
   enzyme: ornithine aminotransferase, encoded by SSPON.01G0024190-1A, SSPON.01G0024190-1P, SSPON.01G0024190-3C, SSPON.01G0026110-1A, SSPON.01G0024190-4D, SSPON.01G0026110-2B, SSPON.07G0029530-1B
   follows step 2
6. H2O + L-arginine => urea + L-ornithine (EC 3.5.3.1; ARGINASE-RXN)
   enzyme: arginase, encoded by SSPON.05G0015190-1A, SSPON.05G0015200-1A, SSPON.05G0015190-2B, SSPON.05G0015190-3C, SSPON.05G0015190-4D
7. L-ornithine => L-Nδ-acetylornithine (EC 2.3.1; RXN-12667)
   no enzyme is linked to this step in the database
   follows step 5

Genes (24): SSPON.03G0002750-1A, SSPON.07G0006600-2B, SSPON.07G0006580-1A, SSPON.07G0006600-1A, SSPON.07G0006580-2B, SSPON.07G0023330-1B, SSPON.03G0002750-2C, SSPON.03G0002750-1P, SSPON.03G0002750-3D, SSPON.01G0014000-3D, SSPON.01G0014000-2B, SSPON.01G0014000-1A, SSPON.01G0024190-1A, SSPON.01G0024190-1P, SSPON.01G0024190-3C, SSPON.01G0026110-1A, SSPON.01G0024190-4D, SSPON.01G0026110-2B, SSPON.07G0029530-1B, SSPON.05G0015190-1A, SSPON.05G0015200-1A, SSPON.05G0015190-2B, SSPON.05G0015190-3C, SSPON.05G0015190-4D

Identifier: PWY-6922
Synonyms: L-N5-acetylornithine biosynthesis; Nδ-acetyl-L-ornithine biosynthesis; L-N-delta-acetylornithine biosynthesis; L-N-delta-acetylornithine biosynthesis; Nδ-acetyl-L-ornithine biosynthesis; L-N5-acetylornithine biosynthesis
Pathway class: L-Ornithine Biosynthesis
Evidence in the reference record: experimental
References: PMID 21917546

Summary (from the reference record of this pathway):
General Background Plants produce a number of non-standard amino acids that are not incorporated into proteins, including L-Nδ-acetylornithine [PMID 11354600, 12720365, 21917546]. Although some of these amino acids participate in primary metabolism, others may play a role in plant defense by directly causing harm to the attacking pathogen or herbivore or by making nitrogen less available to it (see refs in [PMID 21917546]). Elevated levels of L-Nδ-acetylornithine are produced in response to attack by several different insects, as well as the volatile phytohormone methyl jasmonate (MeJA) in Arabidopsis, and this compound can be detected in phloem exudates. L-Nδ-acetylornithine appears to act as a defense compound against phloem-feeding herbivores in Arabidopsis thaliana col where its effects may be both direct and indirect [PMID 21917546]. L-Nδ-acetylornithine has been detected in a number of different plants, including 25 ecotypes of Arabidopsis thaliana col. Within its larger taxonomic family, the Brassicaceae, this compound was also detected in Arabidopsis shokei, Arabidopsis suecica, Capsella rubella and Boechera stricta but it was not found in at least nine other related species that were tested including Brassica oleracea, Camelina sativa, and Thellungiella salsuginea [PMID 21917546]. However, L-Nδ-acetylornithine has been reported to exist in a number of other non-Brassicaceae plant species including Corydalis ochotensis, Asplenium nidus, Bistorta bistortoides and in the seeds of legumes such as Medicago truncatula, but its presence in other species, including several grasses, remains controversial [PMID 11809451, 21917546]. Outside of plants, L-Nδ-acetylornithine has been detected in mushrooms and in sea cucumber, but it is unclear how this non-standard amino acid is produced in these organisms. About This Pathway L-Nδ-acetylornithine can be produced from at least three different amino acids, namely, proline, arginine, and glutamate, based on radiotracer studies. It is likely that these are first transformed into the non-standard amino acid L-ornithine before they are acetylated by NATA1 [PMID 21917546]. Up-regulation of the flux through this pathway in Arabidopsis thaliana col appears to be regulated, at least in part, through changes in NATA1 transcript levels since stimuli such as MeJA and insect herbivory appear to cause increased levels of NATA1 expression followed by increased levels of L-Nδ-acetylornithine. There is evidence that L-Nδ-acetylornithine must also be broken down in Arabidopsis, but the catabolic pathway has not been uncovered to date [PMID 21917546].
